# Cytoskeleton in muscle cells - Phycisphaera mikurensis
KEGG pathway phm04820
Organism: Phycisphaera mikurensis (Prokaryotes > Bacteria > Planctomycetota > Phycisphaera)
Genes are placed on KEGG's reference pathway by orthology. The organism may not use every step.
Class: Cellular Processes > Cell motility

Genes
PSMK_16110: hypothetical protein [K06236]
eno (PSMK_22990): enolase [K01689; EC 4.2.1.11]
